Organism: Bradyrhizobium nanningense. Proteins placed by automatic annotation (unreviewed entries).

Member: preQ1 synthase (EC 1.7.1.13). Genes: queF (XH99_18490, A0A4Q0S3J7)
  7-aminomethyl-7-carbaguanine + 2 NADP(+) = 7-cyano-7-carbaguanine + 2 NADPH + 3 H(+) [RHEA:13409]
Member: tRNA-guanosine(34) preQ1 transglycosylase (EC 2.4.2.29). Genes: tgt (XH99_19010, A0A4Q0S2M7)
  7-aminomethyl-7-carbaguanine + guanosine(34) in tRNA = 7-aminomethyl-7-carbaguanosine(34) in tRNA + guanine [RHEA:24104]
Member: S-adenosylmethionine:tRNA ribosyltransferase-isomerase (EC 2.4.99.17). Genes: queA (XH99_18985, A0A4Q0S3R7)
  7-aminomethyl-7-carbaguanosine(34) in tRNA + S-adenosyl-L-methionine = epoxyqueuosine(34) in tRNA + adenine + L-methionine + 2 H(+) [RHEA:32155]
Member: epoxyqueuosine reductase (EC 1.17.99.6). Genes: queG (XH99_28140, A0A4Q0RX26)
  epoxyqueuosine(34) in tRNA + AH2 = queuosine(34) in tRNA + A + H2O [RHEA:32159]

Pathway: tRNA-queuosine biosynthesis (trna modification) in Bradyrhizobium nanningense.
